# RNA processing > messenger ribonucleoparticle (mRNP) export > mRNP remodeling

Organism: Calamus simplicifolius
Source: MapMan bin assignment (PLAZA 5.0)

RNA processing > messenger ribonucleoparticle (mRNP) export > mRNP remodeling > LOS4 helicase-regulatory factor (GLE1) (1):
CALSI_Maker00021474

RNA processing > messenger ribonucleoparticle (mRNP) export > mRNP remodeling > regulatory factor (LNO1) (1):
CALSI_Maker00043554

Identifier: 16.10.3
Parent bin: RNA processing > messenger ribonucleoparticle (mRNP) export
Child terms with annotated genes: RNA processing > messenger ribonucleoparticle (mRNP) export > mRNP remodeling > LOS4 helicase-regulatory factor (GLE1) (1); RNA processing > messenger ribonucleoparticle (mRNP) export > mRNP remodeling > regulatory factor (LNO1) (1)
